Metabolic network rhea_SALTY of Salmonella typhimurium (strain LT2 / SGSC1412 / ATCC 700720): one group of reactions.

- assimilatory sulfite reductase (NADPH): hydrogen sulfide + 3 NADP(+) + 3 H2O <=> 3 NADPH + 4 H(+) + sulfite [generic compartment 1]. Genes: cysI or cysJ
- phosphoadenylyl-sulfate reductase (thioredoxin): [thioredoxin]-dithiol + 3'-phosphoadenylyl sulfate <=> [thioredoxin]-disulfide + adenosine 3',5'-bisphosphate + sulfite [generic compartment 1]. Genes: cysH
- peptide-methionine (S)-S-oxide reductase: [thioredoxin]-dithiol + L-methionyl-(S)-S-oxide-[protein] <=> [thioredoxin]-disulfide + L-methionyl-[protein] + H2O [generic compartment 1]. Genes: msrA
- protein-disulfide reductase: [protein]-disulfide + NADH <=> [protein]-dithiol + NAD(+) [generic compartment 1]. Genes: dsbD
- protein-disulfide reductase: [protein]-disulfide + NADPH <=> [protein]-dithiol + NADP(+) [generic compartment 1]. Genes: dsbD
- peptide-methionine (S)-S-oxide reductase: [thioredoxin]-dithiol + L-methionine (S)-S-oxide <=> [thioredoxin]-disulfide + L-methionine + H2O [generic compartment 1]. Genes: msrA
- peptide-methionine (R)-S-oxide reductase: [thioredoxin]-dithiol + L-methionyl-(R)-S-oxide-[protein] <=> [thioredoxin]-disulfide + L-methionyl-[protein] + H2O [generic compartment 1]. Genes: yeaA
- thiosulfate reductase (quinone): thiosulfate + a quinol <=> hydrogen sulfide + sulfite + a quinone [generic compartment 1]. Genes: phsA

Group: Oxidoreductases: acting on a sulfur group of donors (EC 1.8)
